# Propanoate metabolism - Microcystis ichthyoblabe
KEGG pathway micd00640
Organism: Microcystis ichthyoblabe (Prokaryotes > Bacteria > Cyanobacteriota > Microcystis)
The steps and any description are KEGG's general ones. This genome's genes are matched to them by orthology.
Only part of this genome's gene assignments is listed here.
Class: Metabolism > Carbohydrate metabolism

Reactions:
- (Z)-But-2-ene-1,2,3-tricarboxylate <=> (2S,3R)-3-Hydroxybutane-1,2,3-tricarboxylate. (2S,3R)-3-Hydroxybutane-1,2,3-tricarboxylate <=> (Z)-But-2-ene-1,2,3-tricarboxylate + H2O (R04425, EC 4.2.1.99). Catalysed by aconitate hydratase 2 / 2-methylisocitrate dehydratase: acnB (ACQY1Y_05655).
- Propanoyl-CoA <=> Propionyladenylate. Propionyladenylate + CoA <=> AMP + Propanoyl-CoA (R00926, EC 6.2.1.1). Catalysed by acetyl-CoA synthetase: acs (ACQY1Y_07275).
- Propionyladenylate <=> Propanoate. ATP + Propanoate <=> Diphosphate + Propionyladenylate (R01354, EC 6.2.1.1). Catalysed by acetyl-CoA synthetase: acs.
- Propanoyl phosphate <=> Propanoyl-CoA. Propanoyl-CoA + Orthophosphate <=> Propanoyl phosphate + CoA (R00921, EC 2.3.1.8). Catalysed by phosphate acetyltransferase: pta (ACQY1Y_15420).
- Enzyme N6-(dihydrolipoyl)lysine => Enzyme N6-(lipoyl)lysine. Enzyme N6-(dihydrolipoyl)lysine + NAD+ <=> Enzyme N6-(lipoyl)lysine + NADH + H+ (R07618, EC 1.8.1.4). Catalysed by dihydrolipoyl dehydrogenase: lpdA (ACQY1Y_12635).
- Acetyl-CoA => Malonyl-CoA. ATP + Acetyl-CoA + HCO3- <=> ADP + Orthophosphate + Malonyl-CoA (R00742, EC 6.4.1.2). Catalysed by acetyl-CoA carboxylase, biotin carboxylase subunit: accC (ACQY1Y_07130); acetyl-CoA carboxylase carboxyl transferase subunit beta: accD (ACQY1Y_06180); acetyl-CoA carboxylase biotin carboxyl carrier protein: accB (ACQY1Y_06400).
